Spermidine biosynthesis in Corallococcus interemptor

Class: Amine and polyamine biosynthesis. Proteins placed by automatic annotation (unreviewed entries).

Sub-pathway: spermidine from putrescine
Step 1 of 1: spermidine synthase (EC 2.5.1.16). Genes: speE (D7X96_29470, A0A3A8Q3D2), speE (D7X96_21370, A0A3A8QCN1)
  S-adenosyl 3-(methylsulfanyl)propylamine + putrescine = S-methyl-5'-thioadenosine + spermidine + H(+) [RHEA:12721]
